Glycerolipid metabolism in Saccharomyces cerevisiae S288C (part 6 of 7)
Subsystem of ecModel_batch (Yeast-Species-GEMs, ec_Saccharomyces_cerevisiae_GEM), a genome-scale metabolic model of Saccharomyces cerevisiae S288C. It holds 809 reactions and 31 genes.

reaction | equation | compartment | EC | gene rule | PMID
r_2356No1: PA phosphatase (1-18:0, 2-16:1), vacuolar membrane (No1) | H2O [vacuolar membrane] + phosphatidate (1-18:0, 2-16:1) [vacuolar membrane] + 2.8735e-06 prot_Q05521 [cytoplasm] => phosphate [vacuolar membrane] + diglyceride (1-18:0, 2-16:1) [vacuolar membrane] | several | - | DPP1 | -
r_3227No1: DGPP phosphatase (1-18:1, 2-16:1), vacuolar membrane (No1) | H2O [vacuolar membrane] + 1,2-diacylglycerol 3-diphosphate (1-18:1, 2-16:1) [vacuolar membrane] + 2.8735e-06 prot_Q05521 [cytoplasm] => phosphate [vacuolar membrane] + phosphatidate (1-18:1, 2-16:1) [vacuolar membrane] + H+ [vacuolar membrane] | several | - | DPP1 | -
r_2358No1: PA phosphatase (1-18:1, 2-16:1), vacuolar membrane (No1) | H2O [vacuolar membrane] + phosphatidate (1-18:1, 2-16:1) [vacuolar membrane] + 2.8735e-06 prot_Q05521 [cytoplasm] => phosphate [vacuolar membrane] + diglyceride (1-18:1, 2-16:1) [vacuolar membrane] | several | - | DPP1 | -
r_3228No1: DGPP phosphatase (1-16:0, 2-18:1), vacuolar membrane (No1) | H2O [vacuolar membrane] + 1,2-diacylglycerol 3-diphosphate (1-16:0, 2-18:1) [vacuolar membrane] + 2.8735e-06 prot_Q05521 [cytoplasm] => phosphate [vacuolar membrane] + phosphatidate (1-16:0, 2-18:1) [vacuolar membrane] + H+ [vacuolar membrane] | several | - | DPP1 | -
r_2353No1: PA phosphatase (1-16:0, 2-18:1), vacuolar membrane (No1) | H2O [vacuolar membrane] + phosphatidate (1-16:0, 2-18:1) [vacuolar membrane] + 2.8735e-06 prot_Q05521 [cytoplasm] => phosphate [vacuolar membrane] + diglyceride (1-16:0, 2-18:1) [vacuolar membrane] | several | - | DPP1 | -
r_3229No1: DGPP phosphatase (1-16:1, 2-18:1), vacuolar membrane (No1) | H2O [vacuolar membrane] + 1,2-diacylglycerol 3-diphosphate (1-16:1, 2-18:1) [vacuolar membrane] + 2.8735e-06 prot_Q05521 [cytoplasm] => phosphate [vacuolar membrane] + phosphatidate (1-16:1, 2-18:1) [vacuolar membrane] + H+ [vacuolar membrane] | several | - | DPP1 | -
r_2355No1: PA phosphatase (1-16:1, 2-18:1), vacuolar membrane (No1) | H2O [vacuolar membrane] + phosphatidate (1-16:1, 2-18:1) [vacuolar membrane] + 2.8735e-06 prot_Q05521 [cytoplasm] => phosphate [vacuolar membrane] + diglyceride (1-16:1, 2-18:1) [vacuolar membrane] | several | - | DPP1 | -
r_3230No1: DGPP phosphatase (1-18:0, 2-18:1), vacuolar membrane (No1) | H2O [vacuolar membrane] + 1,2-diacylglycerol 3-diphosphate (1-18:0, 2-18:1) [vacuolar membrane] + 2.8735e-06 prot_Q05521 [cytoplasm] => phosphate [vacuolar membrane] + phosphatidate (1-18:0, 2-18:1) [vacuolar membrane] + H+ [vacuolar membrane] | several | - | DPP1 | -
r_2357No1: PA phosphatase (1-18:0, 2-18:1), vacuolar membrane (No1) | H2O [vacuolar membrane] + phosphatidate (1-18:0, 2-18:1) [vacuolar membrane] + 2.8735e-06 prot_Q05521 [cytoplasm] => phosphate [vacuolar membrane] + diglyceride (1-18:0, 2-18:1) [vacuolar membrane] | several | - | DPP1 | -
r_3231No1: DGPP phosphatase (1-18:1, 2-18:1), vacuolar membrane (No1) | H2O [vacuolar membrane] + 1,2-diacylglycerol 3-diphosphate (1-18:1, 2-18:1) [vacuolar membrane] + 2.8735e-06 prot_Q05521 [cytoplasm] => phosphate [vacuolar membrane] + phosphatidate (1-18:1, 2-18:1) [vacuolar membrane] + H+ [vacuolar membrane] | several | - | DPP1 | -
r_2359No1: PA phosphatase (1-18:1, 2-18:1), vacuolar membrane (No1) | H2O [vacuolar membrane] + phosphatidate (1-18:1, 2-18:1) [vacuolar membrane] + 2.8735e-06 prot_Q05521 [cytoplasm] => phosphate [vacuolar membrane] + diglyceride (1-18:1, 2-18:1) [vacuolar membrane] | several | - | DPP1 | -
r_3244No1: lysoPA phosphatase (16:0), vacuolar membrane (No1) | H2O [vacuolar membrane] + 1-acyl-sn-glycerol 3-phosphate (16:0) [vacuolar membrane] + 2.8735e-06 prot_Q05521 [cytoplasm] => phosphate [vacuolar membrane] + 1-monoglyceride (16:0) [vacuolar membrane] | several | - | DPP1 | -
r_3245No1: lysoPA phosphatase (16:1), vacuolar membrane (No1) | H2O [vacuolar membrane] + 1-acyl-sn-glycerol 3-phosphate (16:1) [vacuolar membrane] + 2.8735e-06 prot_Q05521 [cytoplasm] => phosphate [vacuolar membrane] + 1-monoglyceride (16:1) [vacuolar membrane] | several | - | DPP1 | -
r_3246No1: lysoPA phosphatase (18:0), vacuolar membrane (No1) | H2O [vacuolar membrane] + 1-acyl-sn-glycerol 3-phosphate (18:0) [vacuolar membrane] + 2.8735e-06 prot_Q05521 [cytoplasm] => phosphate [vacuolar membrane] + 1-monoglyceride (18:0) [vacuolar membrane] | several | - | DPP1 | -
r_3247No1: lysoPA phosphatase (18:1), vacuolar membrane (No1) | H2O [vacuolar membrane] + 1-acyl-sn-glycerol 3-phosphate (18:1) [vacuolar membrane] + 2.8735e-06 prot_Q05521 [cytoplasm] => phosphate [vacuolar membrane] + 1-monoglyceride (18:1) [vacuolar membrane] | several | - | DPP1 | -
r_3304No1: DAG lipase (1-16:0, 2-18:1), mitochondrion (No1) | H2O [mitochondrion] + diglyceride (1-16:0, 2-18:1) [mitochondrion] + 2.2584e-05 prot_P54857 [cytoplasm] => H+ [mitochondrion] + 1-monoglyceride (16:0) [mitochondrion] + oleate [mitochondrion] | several | - | TGL2 | -
r_3305No1: DAG lipase (1-16:1, 2-18:1), mitochondrion (No1) | H2O [mitochondrion] + diglyceride (1-16:1, 2-18:1) [mitochondrion] + 2.2584e-05 prot_P54857 [cytoplasm] => H+ [mitochondrion] + oleate [mitochondrion] + 1-monoglyceride (16:1) [mitochondrion] | several | - | TGL2 | -
r_3306No1: DAG lipase (1-18:0, 2-18:1), mitochondrion (No1) | H2O [mitochondrion] + diglyceride (1-18:0, 2-18:1) [mitochondrion] + 2.2584e-05 prot_P54857 [cytoplasm] => H+ [mitochondrion] + oleate [mitochondrion] + 1-monoglyceride (18:0) [mitochondrion] | several | - | TGL2 | -
r_3307No1: DAG lipase (1-18:1, 2-18:1), mitochondrion (No1) | H2O [mitochondrion] + diglyceride (1-18:1, 2-18:1) [mitochondrion] + 2.2584e-05 prot_P54857 [cytoplasm] => H+ [mitochondrion] + oleate [mitochondrion] + 1-monoglyceride (18:1) [mitochondrion] | several | - | TGL2 | -
arm_r_3316: PC phospholipase A2 (1-16:0, 2-16:1), lipid particle (arm) | H2O + phosphatidylcholine (1-16:0, 2-16:1) => pmet_r_3316 | lipid particle | - | TGL4 or TGL5 | -
r_3316No1: PC phospholipase A2 (1-16:0, 2-16:1), lipid particle (No1) | 2.2584e-05 prot_P36165 [cytoplasm] + pmet_r_3316 [lipid particle] => H+ [lipid particle] + palmitoleate [lipid particle] + 1-acylglycerophosphocholine (16:0) [lipid particle] | several | - | TGL4 | -
r_3316No2: PC phospholipase A2 (1-16:0, 2-16:1), lipid particle (No2) | 2.2584e-05 prot_Q12043 [cytoplasm] + pmet_r_3316 [lipid particle] => H+ [lipid particle] + palmitoleate [lipid particle] + 1-acylglycerophosphocholine (16:0) [lipid particle] | several | - | TGL5 | -
arm_r_3317: PC phospholipase A2 (1-16:1, 2-16:1), lipid particle (arm) | H2O + phosphatidylcholine (1-16:1, 2-16:1) => pmet_r_3317 | lipid particle | - | TGL4 or TGL5 | -
r_3317No1: PC phospholipase A2 (1-16:1, 2-16:1), lipid particle (No1) | 2.2584e-05 prot_P36165 [cytoplasm] + pmet_r_3317 [lipid particle] => H+ [lipid particle] + palmitoleate [lipid particle] + 1-acylglycerophosphocholine (16:1) [lipid particle] | several | - | TGL4 | -
r_3317No2: PC phospholipase A2 (1-16:1, 2-16:1), lipid particle (No2) | 2.2584e-05 prot_Q12043 [cytoplasm] + pmet_r_3317 [lipid particle] => H+ [lipid particle] + palmitoleate [lipid particle] + 1-acylglycerophosphocholine (16:1) [lipid particle] | several | - | TGL5 | -
arm_r_3318: PC phospholipase A2 (1-18:0, 2-16:1), lipid particle (arm) | H2O + phosphatidylcholine (1-18:0, 2-16:1) => pmet_r_3318 | lipid particle | - | TGL4 or TGL5 | -
r_3318No1: PC phospholipase A2 (1-18:0, 2-16:1), lipid particle (No1) | 2.2584e-05 prot_P36165 [cytoplasm] + pmet_r_3318 [lipid particle] => H+ [lipid particle] + palmitoleate [lipid particle] + 1-acylglycerophosphocholine (18:0) [lipid particle] | several | - | TGL4 | -
r_3318No2: PC phospholipase A2 (1-18:0, 2-16:1), lipid particle (No2) | 2.2584e-05 prot_Q12043 [cytoplasm] + pmet_r_3318 [lipid particle] => H+ [lipid particle] + palmitoleate [lipid particle] + 1-acylglycerophosphocholine (18:0) [lipid particle] | several | - | TGL5 | -
arm_r_3319: PC phospholipase A2 (1-18:1, 2-16:1), lipid particle (arm) | H2O + phosphatidylcholine (1-18:1, 2-16:1) => pmet_r_3319 | lipid particle | - | TGL4 or TGL5 | -
r_3319No1: PC phospholipase A2 (1-18:1, 2-16:1), lipid particle (No1) | 2.2584e-05 prot_P36165 [cytoplasm] + pmet_r_3319 [lipid particle] => H+ [lipid particle] + palmitoleate [lipid particle] + 1-acylglycerophosphocholine (18:1) [lipid particle] | several | - | TGL4 | -
r_3319No2: PC phospholipase A2 (1-18:1, 2-16:1), lipid particle (No2) | 2.2584e-05 prot_Q12043 [cytoplasm] + pmet_r_3319 [lipid particle] => H+ [lipid particle] + palmitoleate [lipid particle] + 1-acylglycerophosphocholine (18:1) [lipid particle] | several | - | TGL5 | -
arm_r_3320: PC phospholipase A2 (1-16:0, 2-18:1), lipid particle (arm) | H2O + phosphatidylcholine (1-16:0, 2-18:1) => pmet_r_3320 | lipid particle | - | TGL4 or TGL5 | -
r_3320No1: PC phospholipase A2 (1-16:0, 2-18:1), lipid particle (No1) | 2.2584e-05 prot_P36165 [cytoplasm] + pmet_r_3320 [lipid particle] => H+ [lipid particle] + oleate [lipid particle] + 1-acylglycerophosphocholine (16:0) [lipid particle] | several | - | TGL4 | -
r_3320No2: PC phospholipase A2 (1-16:0, 2-18:1), lipid particle (No2) | 2.2584e-05 prot_Q12043 [cytoplasm] + pmet_r_3320 [lipid particle] => H+ [lipid particle] + oleate [lipid particle] + 1-acylglycerophosphocholine (16:0) [lipid particle] | several | - | TGL5 | -
arm_r_3321: PC phospholipase A2 (1-16:1, 2-18:1), lipid particle (arm) | H2O + phosphatidylcholine (1-16:1, 2-18:1) => pmet_r_3321 | lipid particle | - | TGL4 or TGL5 | -
r_3321No1: PC phospholipase A2 (1-16:1, 2-18:1), lipid particle (No1) | 2.2584e-05 prot_P36165 [cytoplasm] + pmet_r_3321 [lipid particle] => H+ [lipid particle] + oleate [lipid particle] + 1-acylglycerophosphocholine (16:1) [lipid particle] | several | - | TGL4 | -
r_3321No2: PC phospholipase A2 (1-16:1, 2-18:1), lipid particle (No2) | 2.2584e-05 prot_Q12043 [cytoplasm] + pmet_r_3321 [lipid particle] => H+ [lipid particle] + oleate [lipid particle] + 1-acylglycerophosphocholine (16:1) [lipid particle] | several | - | TGL5 | -
arm_r_3322: PC phospholipase A2 (1-18:0, 2-18:1), lipid particle (arm) | H2O + phosphatidylcholine (1-18:0, 2-18:1) => pmet_r_3322 | lipid particle | - | TGL4 or TGL5 | -
r_3322No1: PC phospholipase A2 (1-18:0, 2-18:1), lipid particle (No1) | 2.2584e-05 prot_P36165 [cytoplasm] + pmet_r_3322 [lipid particle] => H+ [lipid particle] + oleate [lipid particle] + 1-acylglycerophosphocholine (18:0) [lipid particle] | several | - | TGL4 | -
r_3322No2: PC phospholipase A2 (1-18:0, 2-18:1), lipid particle (No2) | 2.2584e-05 prot_Q12043 [cytoplasm] + pmet_r_3322 [lipid particle] => H+ [lipid particle] + oleate [lipid particle] + 1-acylglycerophosphocholine (18:0) [lipid particle] | several | - | TGL5 | -
arm_r_3323: PC phospholipase A2 (1-18:1, 2-18:1), lipid particle (arm) | H2O + phosphatidylcholine (1-18:1, 2-18:1) => pmet_r_3323 | lipid particle | - | TGL4 or TGL5 | -
r_3323No1: PC phospholipase A2 (1-18:1, 2-18:1), lipid particle (No1) | 2.2584e-05 prot_P36165 [cytoplasm] + pmet_r_3323 [lipid particle] => H+ [lipid particle] + oleate [lipid particle] + 1-acylglycerophosphocholine (18:1) [lipid particle] | several | - | TGL4 | -
r_3323No2: PC phospholipase A2 (1-18:1, 2-18:1), lipid particle (No2) | 2.2584e-05 prot_Q12043 [cytoplasm] + pmet_r_3323 [lipid particle] => H+ [lipid particle] + oleate [lipid particle] + 1-acylglycerophosphocholine (18:1) [lipid particle] | several | - | TGL5 | -
arm_r_3324: PE phospholipase A2 (1-16:0, 2-16:1), lipid particle (arm) | H2O + phosphatidylethanolamine (1-16:0, 2-16:1) => pmet_r_3324 | lipid particle | - | TGL4 or TGL5 | -
r_3324No1: PE phospholipase A2 (1-16:0, 2-16:1), lipid particle (No1) | 2.2584e-05 prot_P36165 [cytoplasm] + pmet_r_3324 [lipid particle] => H+ [lipid particle] + palmitoleate [lipid particle] + 1-acylglycerophosphoethanolamine (16:0) [lipid particle] | several | - | TGL4 | -
r_3312No1: lysoPE (1-16:0) oleoyl-CoA acyltransferase, lipid particle (No1) | oleoyl-CoA [lipid particle] + 1-acylglycerophosphoethanolamine (16:0) [lipid particle] + 2.2584e-05 prot_P40308 [cytoplasm] => CoA [lipid particle] + phosphatidylethanolamine (1-16:0, 2-18:1) [lipid particle] | several | - | TGL3 | -
arm_r_3328: PE phospholipase A2 (1-16:0, 2-18:1), lipid particle (arm) | H2O + phosphatidylethanolamine (1-16:0, 2-18:1) => pmet_r_3328 | lipid particle | - | TGL4 or TGL5 | -
r_3328No1: PE phospholipase A2 (1-16:0, 2-18:1), lipid particle (No1) | 2.2584e-05 prot_P36165 [cytoplasm] + pmet_r_3328 [lipid particle] => H+ [lipid particle] + oleate [lipid particle] + 1-acylglycerophosphoethanolamine (16:0) [lipid particle] | several | - | TGL4 | -
r_3328No2: PE phospholipase A2 (1-16:0, 2-18:1), lipid particle (No2) | 2.2584e-05 prot_Q12043 [cytoplasm] + pmet_r_3328 [lipid particle] => H+ [lipid particle] + oleate [lipid particle] + 1-acylglycerophosphoethanolamine (16:0) [lipid particle] | several | - | TGL5 | -
r_3324No2: PE phospholipase A2 (1-16:0, 2-16:1), lipid particle (No2) | 2.2584e-05 prot_Q12043 [cytoplasm] + pmet_r_3324 [lipid particle] => H+ [lipid particle] + palmitoleate [lipid particle] + 1-acylglycerophosphoethanolamine (16:0) [lipid particle] | several | - | TGL5 | -
arm_r_3325: PE phospholipase A2 (1-16:1, 2-16:1), lipid particle (arm) | H2O + phosphatidylethanolamine (1-16:1, 2-16:1) => pmet_r_3325 | lipid particle | - | TGL4 or TGL5 | -
r_3325No1: PE phospholipase A2 (1-16:1, 2-16:1), lipid particle (No1) | 2.2584e-05 prot_P36165 [cytoplasm] + pmet_r_3325 [lipid particle] => H+ [lipid particle] + palmitoleate [lipid particle] + 1-acylglycerophosphoethanolamine (16:1) [lipid particle] | several | - | TGL4 | -
r_3313No1: lysoPE (1-16:1) oleoyl-CoA acyltransferase, lipid particle (No1) | oleoyl-CoA [lipid particle] + 1-acylglycerophosphoethanolamine (16:1) [lipid particle] + 2.2584e-05 prot_P40308 [cytoplasm] => CoA [lipid particle] + phosphatidylethanolamine (1-16:1, 2-18:1) [lipid particle] | several | - | TGL3 | -
arm_r_3329: PE phospholipase A2 (1-16:1, 2-18:1), lipid particle (arm) | H2O + phosphatidylethanolamine (1-16:1, 2-18:1) => pmet_r_3329 | lipid particle | - | TGL4 or TGL5 | -
r_3329No1: PE phospholipase A2 (1-16:1, 2-18:1), lipid particle (No1) | 2.2584e-05 prot_P36165 [cytoplasm] + pmet_r_3329 [lipid particle] => H+ [lipid particle] + oleate [lipid particle] + 1-acylglycerophosphoethanolamine (16:1) [lipid particle] | several | - | TGL4 | -
r_3329No2: PE phospholipase A2 (1-16:1, 2-18:1), lipid particle (No2) | 2.2584e-05 prot_Q12043 [cytoplasm] + pmet_r_3329 [lipid particle] => H+ [lipid particle] + oleate [lipid particle] + 1-acylglycerophosphoethanolamine (16:1) [lipid particle] | several | - | TGL5 | -
r_3325No2: PE phospholipase A2 (1-16:1, 2-16:1), lipid particle (No2) | 2.2584e-05 prot_Q12043 [cytoplasm] + pmet_r_3325 [lipid particle] => H+ [lipid particle] + palmitoleate [lipid particle] + 1-acylglycerophosphoethanolamine (16:1) [lipid particle] | several | - | TGL5 | -
arm_r_3326: PE phospholipase A2 (1-18:0, 2-16:1), lipid particle (arm) | H2O + phosphatidylethanolamine (1-18:0, 2-16:1) => pmet_r_3326 | lipid particle | - | TGL4 or TGL5 | -
r_3326No1: PE phospholipase A2 (1-18:0, 2-16:1), lipid particle (No1) | 2.2584e-05 prot_P36165 [cytoplasm] + pmet_r_3326 [lipid particle] => H+ [lipid particle] + palmitoleate [lipid particle] + 1-acylglycerophosphoethanolamine (18:0) [lipid particle] | several | - | TGL4 | -
r_3314No1: lysoPE (1-18:0) oleoyl-CoA acyltransferase, lipid particle (No1) | oleoyl-CoA [lipid particle] + 1-acylglycerophosphoethanolamine (18:0) [lipid particle] + 2.2584e-05 prot_P40308 [cytoplasm] => CoA [lipid particle] + phosphatidylethanolamine (1-18:0, 2-18:1) [lipid particle] | several | - | TGL3 | -
arm_r_3330: PE phospholipase A2 (1-18:0, 2-18:1), lipid particle (arm) | H2O + phosphatidylethanolamine (1-18:0, 2-18:1) => pmet_r_3330 | lipid particle | - | TGL4 or TGL5 | -
r_3330No1: PE phospholipase A2 (1-18:0, 2-18:1), lipid particle (No1) | 2.2584e-05 prot_P36165 [cytoplasm] + pmet_r_3330 [lipid particle] => H+ [lipid particle] + oleate [lipid particle] + 1-acylglycerophosphoethanolamine (18:0) [lipid particle] | several | - | TGL4 | -
r_3330No2: PE phospholipase A2 (1-18:0, 2-18:1), lipid particle (No2) | 2.2584e-05 prot_Q12043 [cytoplasm] + pmet_r_3330 [lipid particle] => H+ [lipid particle] + oleate [lipid particle] + 1-acylglycerophosphoethanolamine (18:0) [lipid particle] | several | - | TGL5 | -
r_3326No2: PE phospholipase A2 (1-18:0, 2-16:1), lipid particle (No2) | 2.2584e-05 prot_Q12043 [cytoplasm] + pmet_r_3326 [lipid particle] => H+ [lipid particle] + palmitoleate [lipid particle] + 1-acylglycerophosphoethanolamine (18:0) [lipid particle] | several | - | TGL5 | -
arm_r_3327: PE phospholipase A2 (1-18:1, 2-16:1), lipid particle (arm) | H2O + phosphatidylethanolamine (1-18:1, 2-16:1) => pmet_r_3327 | lipid particle | - | TGL4 or TGL5 | -
r_3327No1: PE phospholipase A2 (1-18:1, 2-16:1), lipid particle (No1) | 2.2584e-05 prot_P36165 [cytoplasm] + pmet_r_3327 [lipid particle] => H+ [lipid particle] + palmitoleate [lipid particle] + 1-acylglycerophosphoethanolamine (18:1) [lipid particle] | several | - | TGL4 | -
r_3315No1: lysoPE (1-18:1) oleoyl-CoA acyltransferase, lipid particle (No1) | oleoyl-CoA [lipid particle] + 1-acylglycerophosphoethanolamine (18:1) [lipid particle] + 2.2584e-05 prot_P40308 [cytoplasm] => CoA [lipid particle] + phosphatidylethanolamine (1-18:1, 2-18:1) [lipid particle] | several | - | TGL3 | -
arm_r_3331: PE phospholipase A2 (1-18:1, 2-18:1), lipid particle (arm) | H2O + phosphatidylethanolamine (1-18:1, 2-18:1) => pmet_r_3331 | lipid particle | - | TGL4 or TGL5 | -
r_3331No1: PE phospholipase A2 (1-18:1, 2-18:1), lipid particle (No1) | 2.2584e-05 prot_P36165 [cytoplasm] + pmet_r_3331 [lipid particle] => H+ [lipid particle] + oleate [lipid particle] + 1-acylglycerophosphoethanolamine (18:1) [lipid particle] | several | - | TGL4 | -
r_3331No2: PE phospholipase A2 (1-18:1, 2-18:1), lipid particle (No2) | 2.2584e-05 prot_Q12043 [cytoplasm] + pmet_r_3331 [lipid particle] => H+ [lipid particle] + oleate [lipid particle] + 1-acylglycerophosphoethanolamine (18:1) [lipid particle] | several | - | TGL5 | -
r_3327No2: PE phospholipase A2 (1-18:1, 2-16:1), lipid particle (No2) | 2.2584e-05 prot_Q12043 [cytoplasm] + pmet_r_3327 [lipid particle] => H+ [lipid particle] + palmitoleate [lipid particle] + 1-acylglycerophosphoethanolamine (18:1) [lipid particle] | several | - | TGL5 | -
r_0488No1: glycerol kinase (No1) | ATP + glycerol + 1.6633e-07 prot_P32190 => ADP + glycerol 3-phosphate + H+ | cytoplasm | - | GUT1 | -
arm_r_0489: glycerol-3-phosphatase (arm) | glycerol 3-phosphate + H2O => pmet_r_0489 | cytoplasm | - | GPP2 or DOG2 or DOG1 or GPP1 | -
r_0489No1: glycerol-3-phosphatase (No1) | pmet_r_0489 + 3.3347e-07 prot_P40106 => glycerol + phosphate | cytoplasm | - | GPP2 | -
r_0489No2: glycerol-3-phosphatase (No2) | pmet_r_0489 + 3.3347e-07 prot_P38773 => glycerol + phosphate | cytoplasm | - | DOG2 | -
r_0489No3: glycerol-3-phosphatase (No3) | pmet_r_0489 + 3.3347e-07 prot_P38774 => glycerol + phosphate | cytoplasm | - | DOG1 | -
r_0489No4: glycerol-3-phosphatase (No4) | pmet_r_0489 + 3.3347e-07 prot_P41277 => glycerol + phosphate | cytoplasm | - | GPP1 | -
r_2400No1: diacylglycerol acyltransferase (1-16:0, 2-16:1, 3-16:0), lipid particle (No1) | palmitoyl-CoA [lipid particle] + diglyceride (1-16:0, 2-16:1) [lipid particle] + 0.00032051 prot_Q08650 [cytoplasm] => CoA [lipid particle] + triglyceride (1-16:0, 2-16:1, 3-16:0) [lipid particle] | several | - | DGA1 | -
arm_r_3264: TAG lipase (1-16:0, 2-16:1, 3-16:0), lipid particle (arm) | triglyceride (1-16:0, 2-16:1, 3-16:0) + H2O => pmet_r_3264 | lipid particle | - | LDH1 or ATG15 or TGL4 or TGL3 or TGL5 | -
r_3264No1: TAG lipase (1-16:0, 2-16:1, 3-16:0), lipid particle (No1) | pmet_r_3264 [lipid particle] + 2.2584e-05 prot_P38139 [cytoplasm] => H+ [lipid particle] + palmitate [lipid particle] + diglyceride (1-16:0, 2-16:1) [lipid particle] | several | - | LDH1 | -
r_2408No1: diacylglycerol acyltransferase (1-16:0, 2-16:1, 3-16:1), lipid particle (No1) | palmitoleoyl-CoA(4-) [lipid particle] + diglyceride (1-16:0, 2-16:1) [lipid particle] + 0.00032051 prot_Q08650 [cytoplasm] => CoA [lipid particle] + triglyceride (1-16:0, 2-16:1, 3-16:1) [lipid particle] | several | - | DGA1 | -
arm_r_3265: TAG lipase (1-16:0, 2-16:1, 3-16:1), lipid particle (arm) | triglyceride (1-16:0, 2-16:1, 3-16:1) + H2O => pmet_r_3265 | lipid particle | - | LDH1 or TGL4 or TGL3 or TGL5 | -
r_3265No1: TAG lipase (1-16:0, 2-16:1, 3-16:1), lipid particle (No1) | 2.2584e-05 prot_P38139 [cytoplasm] + pmet_r_3265 [lipid particle] => H+ [lipid particle] + palmitoleate [lipid particle] + diglyceride (1-16:0, 2-16:1) [lipid particle] | several | - | LDH1 | -
r_2416No1: diacylglycerol acyltransferase (1-16:0, 2-16:1, 3-18:0), lipid particle (No1) | stearoyl-CoA [lipid particle] + diglyceride (1-16:0, 2-16:1) [lipid particle] + 0.00032051 prot_Q08650 [cytoplasm] => CoA [lipid particle] + triglyceride (1-16:0, 2-16:1, 3-18:0) [lipid particle] | several | - | DGA1 | -
arm_r_3266: TAG lipase (1-16:0, 2-16:1, 3-18:0), lipid particle (arm) | triglyceride (1-16:0, 2-16:1, 3-18:0) + H2O => pmet_r_3266 | lipid particle | - | LDH1 or TGL4 or TGL3 or TGL5 | -
r_3266No1: TAG lipase (1-16:0, 2-16:1, 3-18:0), lipid particle (No1) | 2.2584e-05 prot_P38139 [cytoplasm] + pmet_r_3266 [lipid particle] => H+ [lipid particle] + stearate [lipid particle] + diglyceride (1-16:0, 2-16:1) [lipid particle] | several | - | LDH1 | -
r_2424No1: diacylglycerol acyltransferase (1-16:0, 2-16:1, 3-18:1), lipid particle (No1) | oleoyl-CoA [lipid particle] + diglyceride (1-16:0, 2-16:1) [lipid particle] + 0.00032051 prot_Q08650 [cytoplasm] => CoA [lipid particle] + triglyceride (1-16:0, 2-16:1, 3-18:1) [lipid particle] | several | - | DGA1 | -
arm_r_3267: TAG lipase (1-16:0, 2-16:1, 3-18:1), lipid particle (arm) | triglyceride (1-16:0, 2-16:1, 3-18:1) + H2O => pmet_r_3267 | lipid particle | - | LDH1 or TGL4 or TGL3 or TGL5 | -
r_3267No1: TAG lipase (1-16:0, 2-16:1, 3-18:1), lipid particle (No1) | 2.2584e-05 prot_P38139 [cytoplasm] + pmet_r_3267 [lipid particle] => H+ [lipid particle] + oleate [lipid particle] + diglyceride (1-16:0, 2-16:1) [lipid particle] | several | - | LDH1 | -
r_3296No1: DAG lipase (1-16:0, 2-16:1), lipid particle (No1) | diglyceride (1-16:0, 2-16:1) [lipid particle] + H2O [lipid particle] + 2.2584e-05 prot_P40308 [cytoplasm] => H+ [lipid particle] + palmitoleate [lipid particle] + 1-monoglyceride (16:0) [lipid particle] | several | - | TGL3 | -
r_3308No1: MAG lipase (1-16:0), lipid particle (No1) | H2O [lipid particle] + 1-monoglyceride (16:0) [lipid particle] + 0.00024582 prot_P28321 [cytoplasm] => H+ [lipid particle] + palmitate [lipid particle] + glycerol [lipid particle] | several | - | YJU3 | -
r_3267No2: TAG lipase (1-16:0, 2-16:1, 3-18:1), lipid particle (No2) | 2.2584e-05 prot_P36165 [cytoplasm] + pmet_r_3267 [lipid particle] => H+ [lipid particle] + oleate [lipid particle] + diglyceride (1-16:0, 2-16:1) [lipid particle] | several | - | TGL4 | -
r_3267No3: TAG lipase (1-16:0, 2-16:1, 3-18:1), lipid particle (No3) | 2.2584e-05 prot_P40308 [cytoplasm] + pmet_r_3267 [lipid particle] => H+ [lipid particle] + oleate [lipid particle] + diglyceride (1-16:0, 2-16:1) [lipid particle] | several | - | TGL3 | -
r_3267No4: TAG lipase (1-16:0, 2-16:1, 3-18:1), lipid particle (No4) | 2.2584e-05 prot_Q12043 [cytoplasm] + pmet_r_3267 [lipid particle] => H+ [lipid particle] + oleate [lipid particle] + diglyceride (1-16:0, 2-16:1) [lipid particle] | several | - | TGL5 | -
r_3266No2: TAG lipase (1-16:0, 2-16:1, 3-18:0), lipid particle (No2) | 2.2584e-05 prot_P36165 [cytoplasm] + pmet_r_3266 [lipid particle] => H+ [lipid particle] + stearate [lipid particle] + diglyceride (1-16:0, 2-16:1) [lipid particle] | several | - | TGL4 | -
r_3266No3: TAG lipase (1-16:0, 2-16:1, 3-18:0), lipid particle (No3) | 2.2584e-05 prot_P40308 [cytoplasm] + pmet_r_3266 [lipid particle] => H+ [lipid particle] + stearate [lipid particle] + diglyceride (1-16:0, 2-16:1) [lipid particle] | several | - | TGL3 | -
r_3266No4: TAG lipase (1-16:0, 2-16:1, 3-18:0), lipid particle (No4) | 2.2584e-05 prot_Q12043 [cytoplasm] + pmet_r_3266 [lipid particle] => H+ [lipid particle] + stearate [lipid particle] + diglyceride (1-16:0, 2-16:1) [lipid particle] | several | - | TGL5 | -
r_3265No2: TAG lipase (1-16:0, 2-16:1, 3-16:1), lipid particle (No2) | 2.2584e-05 prot_P36165 [cytoplasm] + pmet_r_3265 [lipid particle] => H+ [lipid particle] + palmitoleate [lipid particle] + diglyceride (1-16:0, 2-16:1) [lipid particle] | several | - | TGL4 | -
r_3265No3: TAG lipase (1-16:0, 2-16:1, 3-16:1), lipid particle (No3) | 2.2584e-05 prot_P40308 [cytoplasm] + pmet_r_3265 [lipid particle] => H+ [lipid particle] + palmitoleate [lipid particle] + diglyceride (1-16:0, 2-16:1) [lipid particle] | several | - | TGL3 | -
r_3265No4: TAG lipase (1-16:0, 2-16:1, 3-16:1), lipid particle (No4) | 2.2584e-05 prot_Q12043 [cytoplasm] + pmet_r_3265 [lipid particle] => H+ [lipid particle] + palmitoleate [lipid particle] + diglyceride (1-16:0, 2-16:1) [lipid particle] | several | - | TGL5 | -
r_3264No2: TAG lipase (1-16:0, 2-16:1, 3-16:0), lipid particle (No2) | pmet_r_3264 [lipid particle] + 2.2584e-05 prot_P25641 [cytoplasm] => H+ [lipid particle] + palmitate [lipid particle] + diglyceride (1-16:0, 2-16:1) [lipid particle] | several | - | ATG15 | -
r_3264No3: TAG lipase (1-16:0, 2-16:1, 3-16:0), lipid particle (No3) | 2.2584e-05 prot_P36165 [cytoplasm] + pmet_r_3264 [lipid particle] => H+ [lipid particle] + palmitate [lipid particle] + diglyceride (1-16:0, 2-16:1) [lipid particle] | several | - | TGL4 | -
r_3264No4: TAG lipase (1-16:0, 2-16:1, 3-16:0), lipid particle (No4) | pmet_r_3264 [lipid particle] + 2.2584e-05 prot_P40308 [cytoplasm] => H+ [lipid particle] + palmitate [lipid particle] + diglyceride (1-16:0, 2-16:1) [lipid particle] | several | - | TGL3 | -
r_3264No5: TAG lipase (1-16:0, 2-16:1, 3-16:0), lipid particle (No5) | 2.2584e-05 prot_Q12043 [cytoplasm] + pmet_r_3264 [lipid particle] => H+ [lipid particle] + palmitate [lipid particle] + diglyceride (1-16:0, 2-16:1) [lipid particle] | several | - | TGL5 | -
r_2401No1: diacylglycerol acyltransferase (1-16:0, 2-18:1, 3-16:0), lipid particle (No1) | palmitoyl-CoA [lipid particle] + diglyceride (1-16:0, 2-18:1) [lipid particle] + 0.00032051 prot_Q08650 [cytoplasm] => CoA [lipid particle] + triglyceride (1-16:0, 2-18:1, 3-16:0) [lipid particle] | several | - | DGA1 | -
arm_r_3280: TAG lipase (1-16:0, 2-18:1, 3-16:0), lipid particle (arm) | triglyceride (1-16:0, 2-18:1, 3-16:0) + H2O => pmet_r_3280 | lipid particle | - | LDH1 or TGL4 or TGL3 or TGL5 | -
r_3280No1: TAG lipase (1-16:0, 2-18:1, 3-16:0), lipid particle (No1) | 2.2584e-05 prot_P38139 [cytoplasm] + pmet_r_3280 [lipid particle] => H+ [lipid particle] + palmitate [lipid particle] + diglyceride (1-16:0, 2-18:1) [lipid particle] | several | - | LDH1 | -
r_2409No1: diacylglycerol acyltransferase (1-16:0, 2-18:1, 3-16:1), lipid particle (No1) | palmitoleoyl-CoA(4-) [lipid particle] + diglyceride (1-16:0, 2-18:1) [lipid particle] + 0.00032051 prot_Q08650 [cytoplasm] => CoA [lipid particle] + triglyceride (1-16:0, 2-18:1, 3-16:1) [lipid particle] | several | - | DGA1 | -
arm_r_3281: TAG lipase (1-16:0, 2-18:1, 3-16:1), lipid particle (arm) | triglyceride (1-16:0, 2-18:1, 3-16:1) + H2O => pmet_r_3281 | lipid particle | - | LDH1 or TGL4 or TGL3 or TGL5 | -
r_3281No1: TAG lipase (1-16:0, 2-18:1, 3-16:1), lipid particle (No1) | 2.2584e-05 prot_P38139 [cytoplasm] + pmet_r_3281 [lipid particle] => H+ [lipid particle] + palmitoleate [lipid particle] + diglyceride (1-16:0, 2-18:1) [lipid particle] | several | - | LDH1 | -
r_2417No1: diacylglycerol acyltransferase (1-16:0, 2-18:1, 3-18:0), lipid particle (No1) | stearoyl-CoA [lipid particle] + diglyceride (1-16:0, 2-18:1) [lipid particle] + 0.00032051 prot_Q08650 [cytoplasm] => CoA [lipid particle] + triglyceride (1-16:0, 2-18:1, 3-18:0) [lipid particle] | several | - | DGA1 | -
arm_r_3282: TAG lipase (1-16:0, 2-18:1, 3-18:0), lipid particle (arm) | triglyceride (1-16:0, 2-18:1, 3-18:0) + H2O => pmet_r_3282 | lipid particle | - | LDH1 or TGL4 or TGL3 or TGL5 | -
r_3282No1: TAG lipase (1-16:0, 2-18:1, 3-18:0), lipid particle (No1) | 2.2584e-05 prot_P38139 [cytoplasm] + pmet_r_3282 [lipid particle] => H+ [lipid particle] + stearate [lipid particle] + diglyceride (1-16:0, 2-18:1) [lipid particle] | several | - | LDH1 | -
r_2425No1: diacylglycerol acyltransferase (1-16:0, 2-18:1, 3-18:1), lipid particle (No1) | oleoyl-CoA [lipid particle] + diglyceride (1-16:0, 2-18:1) [lipid particle] + 0.00032051 prot_Q08650 [cytoplasm] => CoA [lipid particle] + triglyceride (1-16:0, 2-18:1, 3-18:1) [lipid particle] | several | - | DGA1 | -
arm_r_3283: TAG lipase (1-16:0, 2-18:1, 3-18:1), lipid particle (arm) | triglyceride (1-16:0, 2-18:1, 3-18:1) + H2O => pmet_r_3283 | lipid particle | - | LDH1 or TGL4 or TGL3 or TGL5 | -
r_3283No1: TAG lipase (1-16:0, 2-18:1, 3-18:1), lipid particle (No1) | 2.2584e-05 prot_P38139 [cytoplasm] + pmet_r_3283 [lipid particle] => H+ [lipid particle] + oleate [lipid particle] + diglyceride (1-16:0, 2-18:1) [lipid particle] | several | - | LDH1 | -
r_3300No1: DAG lipase (1-16:0, 2-18:1), lipid particle (No1) | diglyceride (1-16:0, 2-18:1) [lipid particle] + H2O [lipid particle] + 2.2584e-05 prot_P40308 [cytoplasm] => H+ [lipid particle] + oleate [lipid particle] + 1-monoglyceride (16:0) [lipid particle] | several | - | TGL3 | -
r_3283No2: TAG lipase (1-16:0, 2-18:1, 3-18:1), lipid particle (No2) | 2.2584e-05 prot_P36165 [cytoplasm] + pmet_r_3283 [lipid particle] => H+ [lipid particle] + oleate [lipid particle] + diglyceride (1-16:0, 2-18:1) [lipid particle] | several | - | TGL4 | -
r_3283No3: TAG lipase (1-16:0, 2-18:1, 3-18:1), lipid particle (No3) | 2.2584e-05 prot_P40308 [cytoplasm] + pmet_r_3283 [lipid particle] => H+ [lipid particle] + oleate [lipid particle] + diglyceride (1-16:0, 2-18:1) [lipid particle] | several | - | TGL3 | -
r_3283No4: TAG lipase (1-16:0, 2-18:1, 3-18:1), lipid particle (No4) | 2.2584e-05 prot_Q12043 [cytoplasm] + pmet_r_3283 [lipid particle] => H+ [lipid particle] + oleate [lipid particle] + diglyceride (1-16:0, 2-18:1) [lipid particle] | several | - | TGL5 | -
r_3282No2: TAG lipase (1-16:0, 2-18:1, 3-18:0), lipid particle (No2) | 2.2584e-05 prot_P36165 [cytoplasm] + pmet_r_3282 [lipid particle] => H+ [lipid particle] + stearate [lipid particle] + diglyceride (1-16:0, 2-18:1) [lipid particle] | several | - | TGL4 | -
r_3282No3: TAG lipase (1-16:0, 2-18:1, 3-18:0), lipid particle (No3) | 2.2584e-05 prot_P40308 [cytoplasm] + pmet_r_3282 [lipid particle] => H+ [lipid particle] + stearate [lipid particle] + diglyceride (1-16:0, 2-18:1) [lipid particle] | several | - | TGL3 | -
r_3282No4: TAG lipase (1-16:0, 2-18:1, 3-18:0), lipid particle (No4) | 2.2584e-05 prot_Q12043 [cytoplasm] + pmet_r_3282 [lipid particle] => H+ [lipid particle] + stearate [lipid particle] + diglyceride (1-16:0, 2-18:1) [lipid particle] | several | - | TGL5 | -
r_3281No2: TAG lipase (1-16:0, 2-18:1, 3-16:1), lipid particle (No2) | 2.2584e-05 prot_P36165 [cytoplasm] + pmet_r_3281 [lipid particle] => H+ [lipid particle] + palmitoleate [lipid particle] + diglyceride (1-16:0, 2-18:1) [lipid particle] | several | - | TGL4 | -
r_3281No3: TAG lipase (1-16:0, 2-18:1, 3-16:1), lipid particle (No3) | 2.2584e-05 prot_P40308 [cytoplasm] + pmet_r_3281 [lipid particle] => H+ [lipid particle] + palmitoleate [lipid particle] + diglyceride (1-16:0, 2-18:1) [lipid particle] | several | - | TGL3 | -
r_3281No4: TAG lipase (1-16:0, 2-18:1, 3-16:1), lipid particle (No4) | 2.2584e-05 prot_Q12043 [cytoplasm] + pmet_r_3281 [lipid particle] => H+ [lipid particle] + palmitoleate [lipid particle] + diglyceride (1-16:0, 2-18:1) [lipid particle] | several | - | TGL5 | -
r_3280No2: TAG lipase (1-16:0, 2-18:1, 3-16:0), lipid particle (No2) | 2.2584e-05 prot_P36165 [cytoplasm] + pmet_r_3280 [lipid particle] => H+ [lipid particle] + palmitate [lipid particle] + diglyceride (1-16:0, 2-18:1) [lipid particle] | several | - | TGL4 | -
r_3280No3: TAG lipase (1-16:0, 2-18:1, 3-16:0), lipid particle (No3) | 2.2584e-05 prot_P40308 [cytoplasm] + pmet_r_3280 [lipid particle] => H+ [lipid particle] + palmitate [lipid particle] + diglyceride (1-16:0, 2-18:1) [lipid particle] | several | - | TGL3 | -
r_3280No4: TAG lipase (1-16:0, 2-18:1, 3-16:0), lipid particle (No4) | 2.2584e-05 prot_Q12043 [cytoplasm] + pmet_r_3280 [lipid particle] => H+ [lipid particle] + palmitate [lipid particle] + diglyceride (1-16:0, 2-18:1) [lipid particle] | several | - | TGL5 | -
r_2402No1: diacylglycerol acyltransferase (1-16:1, 2-16:1, 3-16:0), lipid particle (No1) | palmitoyl-CoA [lipid particle] + diglyceride (1-16:1, 2-16:1) [lipid particle] + 0.00032051 prot_Q08650 [cytoplasm] => CoA [lipid particle] + triglyceride (1-16:1, 2-16:1, 3-16:0) [lipid particle] | several | - | DGA1 | -
arm_r_3268: TAG lipase (1-16:1, 2-16:1, 3-16:0), lipid particle (arm) | triglyceride (1-16:1, 2-16:1, 3-16:0) + H2O => pmet_r_3268 | lipid particle | - | LDH1 or TGL4 or TGL3 or TGL5 | -
r_3268No1: TAG lipase (1-16:1, 2-16:1, 3-16:0), lipid particle (No1) | 2.2584e-05 prot_P38139 [cytoplasm] + pmet_r_3268 [lipid particle] => H+ [lipid particle] + palmitate [lipid particle] + diglyceride (1-16:1, 2-16:1) [lipid particle] | several | - | LDH1 | -
r_2410No1: diacylglycerol acyltransferase (1-16:1, 2-16:1, 3-16:1), lipid particle (No1) | palmitoleoyl-CoA(4-) [lipid particle] + diglyceride (1-16:1, 2-16:1) [lipid particle] + 0.00032051 prot_Q08650 [cytoplasm] => CoA [lipid particle] + triglyceride (1-16:1, 2-16:1, 3-16:1) [lipid particle] | several | - | DGA1 | -
arm_r_3269: TAG lipase (1-16:1, 2-16:1, 3-16:1), lipid particle (arm) | triglyceride (1-16:1, 2-16:1, 3-16:1) + H2O => pmet_r_3269 | lipid particle | - | LDH1 or TGL4 or TGL3 or TGL5 | -
r_3269No1: TAG lipase (1-16:1, 2-16:1, 3-16:1), lipid particle (No1) | 2.2584e-05 prot_P38139 [cytoplasm] + pmet_r_3269 [lipid particle] => H+ [lipid particle] + palmitoleate [lipid particle] + diglyceride (1-16:1, 2-16:1) [lipid particle] | several | - | LDH1 | -
r_2418No1: diacylglycerol acyltransferase (1-16:1, 2-16:1, 3-18:0), lipid particle (No1) | stearoyl-CoA [lipid particle] + diglyceride (1-16:1, 2-16:1) [lipid particle] + 0.00032051 prot_Q08650 [cytoplasm] => CoA [lipid particle] + triglyceride (1-16:1, 2-16:1, 3-18:0) [lipid particle] | several | - | DGA1 | -
arm_r_3270: TAG lipase (1-16:1, 2-16:1, 3-18:0), lipid particle (arm) | triglyceride (1-16:1, 2-16:1, 3-18:0) + H2O => pmet_r_3270 | lipid particle | - | LDH1 or TGL4 or TGL3 or TGL5 | -
r_3270No1: TAG lipase (1-16:1, 2-16:1, 3-18:0), lipid particle (No1) | 2.2584e-05 prot_P38139 [cytoplasm] + pmet_r_3270 [lipid particle] => H+ [lipid particle] + stearate [lipid particle] + diglyceride (1-16:1, 2-16:1) [lipid particle] | several | - | LDH1 | -
r_2426No1: diacylglycerol acyltransferase (1-16:1, 2-16:1, 3-18:1), lipid particle (No1) | oleoyl-CoA [lipid particle] + diglyceride (1-16:1, 2-16:1) [lipid particle] + 0.00032051 prot_Q08650 [cytoplasm] => CoA [lipid particle] + triglyceride (1-16:1, 2-16:1, 3-18:1) [lipid particle] | several | - | DGA1 | -
arm_r_3271: TAG lipase (1-16:1, 2-16:1, 3-18:1), lipid particle (arm) | triglyceride (1-16:1, 2-16:1, 3-18:1) + H2O => pmet_r_3271 | lipid particle | - | LDH1 or TGL4 or TGL3 or TGL5 | -
r_3271No1: TAG lipase (1-16:1, 2-16:1, 3-18:1), lipid particle (No1) | 2.2584e-05 prot_P38139 [cytoplasm] + pmet_r_3271 [lipid particle] => H+ [lipid particle] + oleate [lipid particle] + diglyceride (1-16:1, 2-16:1) [lipid particle] | several | - | LDH1 | -
arm_r_3297: DAG lipase (1-16:1, 2-16:1), lipid particle (arm) | diglyceride (1-16:1, 2-16:1) + H2O => pmet_r_3297 | lipid particle | - | ATG15 or TGL3 | -
r_3297No1: DAG lipase (1-16:1, 2-16:1), lipid particle (No1) | 2.2584e-05 prot_P25641 [cytoplasm] + pmet_r_3297 [lipid particle] => H+ [lipid particle] + palmitoleate [lipid particle] + 1-monoglyceride (16:1) [lipid particle] | several | - | ATG15 | -
r_3309No1: MAG lipase (1-16:1), lipid particle (No1) | H2O [lipid particle] + 1-monoglyceride (16:1) [lipid particle] + 0.00024582 prot_P28321 [cytoplasm] => H+ [lipid particle] + palmitoleate [lipid particle] + glycerol [lipid particle] | several | - | YJU3 | -
r_3297No2: DAG lipase (1-16:1, 2-16:1), lipid particle (No2) | 2.2584e-05 prot_P40308 [cytoplasm] + pmet_r_3297 [lipid particle] => H+ [lipid particle] + palmitoleate [lipid particle] + 1-monoglyceride (16:1) [lipid particle] | several | - | TGL3 | -
r_3271No2: TAG lipase (1-16:1, 2-16:1, 3-18:1), lipid particle (No2) | 2.2584e-05 prot_P36165 [cytoplasm] + pmet_r_3271 [lipid particle] => H+ [lipid particle] + oleate [lipid particle] + diglyceride (1-16:1, 2-16:1) [lipid particle] | several | - | TGL4 | -